Organism: Enterococcus faecalis V583, genome GCF_000007785.1 (Bacilli); 10 of 23 orthologous groups of one pathway present.

- AroGA, 3-deoxy-D-arabino-heptulosonate 7-phosphate (DAHP) synthase (COG2876; EC 2.5.1.54): EF_RS07530 (WP_002363948.1, 341 aa)
- AroB, 3-dehydroquinate synthetase (COG0337; EC 4.2.3.4): EF_RS07535 (WP_002382321.1, 358 aa)
- AroD, 3-dehydroquinate dehydratase (COG0710; EC 4.2.1.10): EF_RS08320 (WP_002357400.1, 253 aa)
- AroE, Shikimate 5-dehydrogenase (COG0169; EC 1.1.1.25): EF_RS07525 (WP_002369402.1, 288 aa)
- AroK, Shikimate kinase (COG0703; EC 2.7.1.71): EF_RS07555 (WP_002357579.1, 168 aa)
- AroA, 5-enolpyruvylshikimate-3-phosphate synthase (COG0128; EC 2.5.1.19): EF_RS07550 (WP_002379447.1, 428 aa)
- AroC, Chorismate synthase (COG0082; EC 4.2.3.5): EF_RS07540 (WP_002357582.1, 388 aa)
- PheA, Chorismate mutase (COG1605; EC 5.4.99.5): EF_RS01140 (WP_002363448.1, 281 aa)
- PheA2, Prephenate dehydratase (COG0077; EC 4.2.1.51): EF_RS07560 (WP_002382323.1, 282 aa)
- TyrA, Prephenate dehydrogenase (COG0287; EC 1.3.1.12): EF_RS07545 (WP_002382322.1, 364 aa)
Not found in this genome: AroG1 (COG0722), AroG2 (COG3200), AroQ (COG0757), AroK2 (COG1685), AroH (COG4401), TrpE (COG0147), PabA (COG0512), TrpD (COG0547), TrpF (COG0135), TrpC (COG0134), TrpA (COG0159), TrpB (COG0133), TrpB2 (COG1350)

Pathway or system: Aromatic amino acid biosynthesis.
